Organism: Eucalyptus grandis
Source: PlantRegMap
Method: promoter scan with the factor's binding motif, no further support

Genes with the motif in their promoter (853):
Eucgr.A00021, Eucgr.A00393, Eucgr.A00482, Eucgr.A00601, Eucgr.A00602, Eucgr.A00604, Eucgr.A00611, Eucgr.A00691, Eucgr.A00824, Eucgr.A00918, Eucgr.A00920, Eucgr.A00995, Eucgr.A01006, Eucgr.A01018, Eucgr.A01057, Eucgr.A01078, Eucgr.A01139, Eucgr.A01155, Eucgr.A01233, Eucgr.A01341, Eucgr.A01347, Eucgr.A01467, Eucgr.A01477, Eucgr.A01481, Eucgr.A01482,
Eucgr.A01564, Eucgr.A01567, Eucgr.A01574, Eucgr.A01617, Eucgr.A01665, Eucgr.A01716, Eucgr.A01732, Eucgr.A01851, Eucgr.A01872, Eucgr.A01917, Eucgr.A01948, Eucgr.A01966, Eucgr.A02014, Eucgr.A02098, Eucgr.A02108, Eucgr.A02145, Eucgr.A02234, Eucgr.A02308, Eucgr.A02310, Eucgr.A02413, Eucgr.A02424, Eucgr.A02469, Eucgr.A02565, Eucgr.A02576, Eucgr.A02652,
Eucgr.A02898, Eucgr.B00039, Eucgr.B00057, Eucgr.B00098, Eucgr.B00141, Eucgr.B00202, Eucgr.B00208, Eucgr.B00214, Eucgr.B00225, Eucgr.B00238, Eucgr.B00246, Eucgr.B00289, Eucgr.B00303, Eucgr.B00337, Eucgr.B00340, Eucgr.B00365, Eucgr.B00380, Eucgr.B00416, Eucgr.B00437, Eucgr.B00460, Eucgr.B00476, Eucgr.B00563, Eucgr.B00655, Eucgr.B00682, Eucgr.B00737,
Eucgr.B00745, Eucgr.B00747, Eucgr.B00755, Eucgr.B00797, Eucgr.B00950, Eucgr.B01065, Eucgr.B01116, Eucgr.B01127, Eucgr.B01241, Eucgr.B01311, Eucgr.B01345, Eucgr.B01349, Eucgr.B01350, Eucgr.B01351, Eucgr.B01352, Eucgr.B01353, Eucgr.B01404, Eucgr.B01422, Eucgr.B01444, Eucgr.B01502, Eucgr.B01504, Eucgr.B01535, Eucgr.B01577, Eucgr.B01720, Eucgr.B01777,
Eucgr.B01804, Eucgr.B01805, Eucgr.B01983, Eucgr.B01987, Eucgr.B02093, Eucgr.B02120, Eucgr.B02159, Eucgr.B02247, Eucgr.B02346, Eucgr.B02371, Eucgr.B02381, Eucgr.B02395, Eucgr.B02396, Eucgr.B02399, Eucgr.B02486, Eucgr.B02564, Eucgr.B02572, Eucgr.B02761, Eucgr.B02788, Eucgr.B02833, Eucgr.B02885, Eucgr.B02903, Eucgr.B02907, Eucgr.B02927, Eucgr.B03009,
Eucgr.B03042, Eucgr.B03211, Eucgr.B03213, Eucgr.B03220, Eucgr.B03226, Eucgr.B03227, Eucgr.B03279, Eucgr.B03301, Eucgr.B03428, Eucgr.B03521, Eucgr.B03540, Eucgr.B03557, Eucgr.B03621, Eucgr.B03634, Eucgr.B03649, Eucgr.B03814, Eucgr.B03874, Eucgr.B03906, Eucgr.B03954, Eucgr.C00020, Eucgr.C00084, Eucgr.C00085, Eucgr.C00132, Eucgr.C00133, Eucgr.C00134,
Eucgr.C00135, Eucgr.C00155, Eucgr.C00188, Eucgr.C00214, Eucgr.C00216, Eucgr.C00257, Eucgr.C00344, Eucgr.C00348, Eucgr.C00454, Eucgr.C00492, Eucgr.C00550, Eucgr.C00560, Eucgr.C00594, Eucgr.C00666, Eucgr.C00684, Eucgr.C00790, Eucgr.C00802, Eucgr.C00848, Eucgr.C00924, Eucgr.C00959, Eucgr.C01029, Eucgr.C01058, Eucgr.C01059, Eucgr.C01063, Eucgr.C01088,
Eucgr.C01243, Eucgr.C01250, Eucgr.C01254, Eucgr.C01282, Eucgr.C01285, Eucgr.C01319, Eucgr.C01520, Eucgr.C01607, Eucgr.C01618, Eucgr.C01652, Eucgr.C01693, Eucgr.C01805, Eucgr.C01806, Eucgr.C02004, Eucgr.C02011, Eucgr.C02108, Eucgr.C02140, Eucgr.C02142, Eucgr.C02163, Eucgr.C02209, Eucgr.C02251, Eucgr.C02326, Eucgr.C02450, Eucgr.C02453, Eucgr.C02457,
Eucgr.C02513, Eucgr.C02517, Eucgr.C02525, Eucgr.C02556, Eucgr.C02594, Eucgr.C02611, Eucgr.C02612, Eucgr.C02618, Eucgr.C02621, Eucgr.C02624, Eucgr.C02629, Eucgr.C02649, Eucgr.C03023, Eucgr.C03070, Eucgr.C03088, Eucgr.C03108, Eucgr.C03199, Eucgr.C03236, Eucgr.C03284, Eucgr.C03374, Eucgr.C03539, Eucgr.C03608, Eucgr.C03613, Eucgr.C03673, Eucgr.C03784,
Eucgr.C03848, Eucgr.C03932, Eucgr.C03936, Eucgr.C03979, Eucgr.C04049, Eucgr.C04107, Eucgr.C04149, Eucgr.C04197, Eucgr.C04217, Eucgr.C04240, Eucgr.C04257, Eucgr.C04322, Eucgr.D00208, Eucgr.D00214, Eucgr.D00243, Eucgr.D00346, Eucgr.D00531, Eucgr.D00580, Eucgr.D00644, Eucgr.D00645, Eucgr.D00713, Eucgr.D00720, Eucgr.D00752, Eucgr.D00755, Eucgr.D00784,
Eucgr.D00791, Eucgr.D00842, Eucgr.D00843, Eucgr.D00844, Eucgr.D01050, Eucgr.D01192, Eucgr.D01235, Eucgr.D01303, Eucgr.D01376, Eucgr.D01393, Eucgr.D01402, Eucgr.D01411, Eucgr.D01412, Eucgr.D01416, Eucgr.D01417, Eucgr.D01524, Eucgr.D01705, Eucgr.D01706, Eucgr.D01712, Eucgr.D01727, Eucgr.D01759, Eucgr.D01882, Eucgr.D01977, Eucgr.D02016, Eucgr.D02022,
Eucgr.D02123, Eucgr.D02220, Eucgr.D02309, Eucgr.D02324, Eucgr.D02325, Eucgr.D02359, Eucgr.D02373, Eucgr.D02422, Eucgr.D02509, Eucgr.D02586, Eucgr.D02606, Eucgr.E00001, Eucgr.E00003, Eucgr.E00014, Eucgr.E00026, Eucgr.E00029, Eucgr.E00059, Eucgr.E00062, Eucgr.E00079, Eucgr.E00098, Eucgr.E00208, Eucgr.E00305, Eucgr.E00337, Eucgr.E00348, Eucgr.E00493,
Eucgr.E00495, Eucgr.E00496, Eucgr.E00527, Eucgr.E00562, Eucgr.E00569, Eucgr.E00586, Eucgr.E00591, Eucgr.E00615, Eucgr.E00689, Eucgr.E00759, Eucgr.E00789, Eucgr.E00874, Eucgr.E00931, Eucgr.E00934, Eucgr.E00980, Eucgr.E01005, Eucgr.E01029, Eucgr.E01147, Eucgr.E01205, Eucgr.E01216, Eucgr.E01340, Eucgr.E01454, Eucgr.E01589, Eucgr.E01731, Eucgr.E01774,
Eucgr.E01787, Eucgr.E01788, Eucgr.E01807, Eucgr.E01820, Eucgr.E02024, Eucgr.E02401, Eucgr.E02473, Eucgr.E02486, Eucgr.E02503, Eucgr.E02541, Eucgr.E02629, Eucgr.E02633, Eucgr.E02706, Eucgr.E02750, Eucgr.E02819, Eucgr.E02828, Eucgr.E02830, Eucgr.E02832, Eucgr.E02834, Eucgr.E02835, Eucgr.E02857, Eucgr.E02926, Eucgr.E02951, Eucgr.E03046, Eucgr.E03059,
Eucgr.E03067, Eucgr.E03071, Eucgr.E03077, Eucgr.E03135, Eucgr.E03169, Eucgr.E03216, Eucgr.E03220, Eucgr.E03222, Eucgr.E03236, Eucgr.E03277, Eucgr.E03291, Eucgr.E03444, Eucgr.E03468, Eucgr.E03472, Eucgr.E03715, Eucgr.E03716, Eucgr.E03792, Eucgr.E03857, Eucgr.E03936, Eucgr.E03950, Eucgr.E04002, Eucgr.E04077, Eucgr.E04121, Eucgr.E04191, Eucgr.E04284,
Eucgr.E04300, Eucgr.E04325, Eucgr.E04362, Eucgr.F00038, Eucgr.F00080, Eucgr.F00114, Eucgr.F00233, Eucgr.F00401, Eucgr.F00417, Eucgr.F00446, Eucgr.F00477, Eucgr.F00512, Eucgr.F00518, Eucgr.F00533, Eucgr.F00654, Eucgr.F00657, Eucgr.F00660, Eucgr.F00665, Eucgr.F00674, Eucgr.F00675, Eucgr.F00676, Eucgr.F00678, Eucgr.F00682, Eucgr.F00684, Eucgr.F00688,
Eucgr.F00689, Eucgr.F00699, Eucgr.F00700, Eucgr.F00701, Eucgr.F00704, Eucgr.F00706, Eucgr.F00709, Eucgr.F00748, Eucgr.F00812, Eucgr.F01101, Eucgr.F01288, Eucgr.F01302, Eucgr.F01405, Eucgr.F01441, Eucgr.F01528, Eucgr.F01743, Eucgr.F01781, Eucgr.F01992, Eucgr.F02000, Eucgr.F02265, Eucgr.F02343, Eucgr.F02493, Eucgr.F02502, Eucgr.F02543, Eucgr.F02656,
Eucgr.F02813, Eucgr.F02814, Eucgr.F02873, Eucgr.F02926, Eucgr.F03066, Eucgr.F03085, Eucgr.F03098, Eucgr.F03174, Eucgr.F03207, Eucgr.F03210, Eucgr.F03218, Eucgr.F03245, Eucgr.F03318, Eucgr.F03370, Eucgr.F03400, Eucgr.F03492, Eucgr.F03499, Eucgr.F03566, Eucgr.F03611, Eucgr.F03625, Eucgr.F03628, Eucgr.F03667, Eucgr.F03693, Eucgr.F03742, Eucgr.F03803,
Eucgr.F03816, Eucgr.F03991, Eucgr.F04016, Eucgr.F04176, Eucgr.F04181, Eucgr.F04206, Eucgr.F04274, Eucgr.F04299, Eucgr.F04331, Eucgr.F04400, Eucgr.F04444, Eucgr.F04446, Eucgr.G00060, Eucgr.G00113, Eucgr.G00114, Eucgr.G00248, Eucgr.G00249, Eucgr.G00289, Eucgr.G00401, Eucgr.G00404, Eucgr.G00545, Eucgr.G00574, Eucgr.G00576, Eucgr.G00582, Eucgr.G00584,
Eucgr.G00657, Eucgr.G00721, Eucgr.G00799, Eucgr.G00845, Eucgr.G00918, Eucgr.G00920, Eucgr.G00931, Eucgr.G00950, Eucgr.G01094, Eucgr.G01143, Eucgr.G01229, Eucgr.G01232, Eucgr.G01441, Eucgr.G01452, Eucgr.G01573, Eucgr.G01679, Eucgr.G01860, Eucgr.G01861, Eucgr.G01881, Eucgr.G01884, Eucgr.G01890, Eucgr.G01930, Eucgr.G01939, Eucgr.G01959, Eucgr.G02011,
Eucgr.G02186, Eucgr.G02195, Eucgr.G02205, Eucgr.G02329, Eucgr.G02349, Eucgr.G02406, Eucgr.G02447, Eucgr.G02448, Eucgr.G02567, Eucgr.G02608, Eucgr.G02792, Eucgr.G02835, Eucgr.G03046, Eucgr.G03067, Eucgr.G03226, Eucgr.G03251, Eucgr.G03285, Eucgr.G03306, Eucgr.G03388, Eucgr.G03390, Eucgr.G03404, Eucgr.H00036, Eucgr.H00143, Eucgr.H00161, Eucgr.H00196,
Eucgr.H00324, Eucgr.H00332, Eucgr.H00360, Eucgr.H00496, Eucgr.H00598, Eucgr.H00610, Eucgr.H00732, Eucgr.H00770, Eucgr.H00801, Eucgr.H00871, Eucgr.H00890, Eucgr.H00941, Eucgr.H00942, Eucgr.H00944, Eucgr.H00947, Eucgr.H01000, Eucgr.H01018, Eucgr.H01023, Eucgr.H01161, Eucgr.H01186, Eucgr.H01191, Eucgr.H01225, Eucgr.H01278, Eucgr.H01345, Eucgr.H01363,
Eucgr.H01369, Eucgr.H01411, Eucgr.H01514, Eucgr.H01666, Eucgr.H01743, Eucgr.H01952, Eucgr.H02080, Eucgr.H02329, Eucgr.H02420, Eucgr.H02421, Eucgr.H02422, Eucgr.H02455, Eucgr.H02465, Eucgr.H02469, Eucgr.H02489, Eucgr.H02509, Eucgr.H02511, Eucgr.H02527, Eucgr.H02583, Eucgr.H02719, Eucgr.H02754, Eucgr.H02795, Eucgr.H02798, Eucgr.H02807, Eucgr.H02847,
Eucgr.H02849, Eucgr.H02895, Eucgr.H02917, Eucgr.H02944, Eucgr.H02948, Eucgr.H02965, Eucgr.H02980, Eucgr.H02987, Eucgr.H03115, Eucgr.H03195, Eucgr.H03437, Eucgr.H03650, Eucgr.H03701, Eucgr.H03884, Eucgr.H03902, Eucgr.H03911, Eucgr.H03938, Eucgr.H04021, Eucgr.H04036, Eucgr.H04074, Eucgr.H04079, Eucgr.H04128, Eucgr.H04159, Eucgr.H04173, Eucgr.H04218,
Eucgr.H04246, Eucgr.H04264, Eucgr.H04367, Eucgr.H04403, Eucgr.H04437, Eucgr.H04500, Eucgr.H04587, Eucgr.H04617, Eucgr.H04677, Eucgr.H04794, Eucgr.H04836, Eucgr.H04886, Eucgr.H04887, Eucgr.H04950, Eucgr.H04953, Eucgr.H04965, Eucgr.I00020, Eucgr.I00184, Eucgr.I00219, Eucgr.I00226, Eucgr.I00242, Eucgr.I00276, Eucgr.I00337, Eucgr.I00418, Eucgr.I00449,
Eucgr.I00494, Eucgr.I00506, Eucgr.I00539, Eucgr.I00613, Eucgr.I00649, Eucgr.I00739, Eucgr.I00759, Eucgr.I00783, Eucgr.I00886, Eucgr.I00964, Eucgr.I01057, Eucgr.I01122, Eucgr.I01125, Eucgr.I01155, Eucgr.I01201, Eucgr.I01240, Eucgr.I01431, Eucgr.I01531, Eucgr.I01657, Eucgr.I01723, Eucgr.I01724, Eucgr.I01757, Eucgr.I01797, Eucgr.I01838, Eucgr.I01869,
Eucgr.I01888, Eucgr.I01927, Eucgr.I01947, Eucgr.I02023, Eucgr.I02224, Eucgr.I02305, Eucgr.I02382, Eucgr.I02402, Eucgr.I02452, Eucgr.I02458, Eucgr.I02586, Eucgr.I02607, Eucgr.I02748, Eucgr.I02761, Eucgr.I02762, Eucgr.J00158, Eucgr.J00196, Eucgr.J00250, Eucgr.J00258, Eucgr.J00307, Eucgr.J00390, Eucgr.J00398, Eucgr.J00455, Eucgr.J00596, Eucgr.J00712,
Eucgr.J00748, Eucgr.J00793, Eucgr.J00881, Eucgr.J00898, Eucgr.J00914, Eucgr.J00917, Eucgr.J00930, Eucgr.J01051, Eucgr.J01121, Eucgr.J01184, Eucgr.J01245, Eucgr.J01246, Eucgr.J01378, Eucgr.J01391, Eucgr.J01432, Eucgr.J01459, Eucgr.J01463, Eucgr.J01552, Eucgr.J01563, Eucgr.J01570, Eucgr.J01575, Eucgr.J01577, Eucgr.J01579, Eucgr.J01590, Eucgr.J01681,
Eucgr.J01696, Eucgr.J01744, Eucgr.J01848, Eucgr.J01851, Eucgr.J01852, Eucgr.J01925, Eucgr.J02001, Eucgr.J02139, Eucgr.J02140, Eucgr.J02143, Eucgr.J02253, Eucgr.J02274, Eucgr.J02358, Eucgr.J02382, Eucgr.J02399, Eucgr.J02427, Eucgr.J02566, Eucgr.J02812, Eucgr.J02814, Eucgr.J02912, Eucgr.J02920, Eucgr.J02938, Eucgr.J03005, Eucgr.J03011, Eucgr.J03023,
Eucgr.J03065, Eucgr.J03112, Eucgr.J03154, Eucgr.K00066, Eucgr.K00071, Eucgr.K00131, Eucgr.K00166, Eucgr.K00285, Eucgr.K00311, Eucgr.K00315, Eucgr.K00383, Eucgr.K00394, Eucgr.K00459, Eucgr.K00572, Eucgr.K00573, Eucgr.K00709, Eucgr.K00724, Eucgr.K00771, Eucgr.K00946, Eucgr.K01016, Eucgr.K01032, Eucgr.K01033, Eucgr.K01080, Eucgr.K01101, Eucgr.K01132,
Eucgr.K01133, Eucgr.K01135, Eucgr.K01234, Eucgr.K01237, Eucgr.K01336, Eucgr.K01337, Eucgr.K01340, Eucgr.K01354, Eucgr.K01376, Eucgr.K01396, Eucgr.K01417, Eucgr.K01533, Eucgr.K01583, Eucgr.K01588, Eucgr.K01683, Eucgr.K01702, Eucgr.K01777, Eucgr.K01884, Eucgr.K01926, Eucgr.K01944, Eucgr.K02003, Eucgr.K02140, Eucgr.K02165, Eucgr.K02227, Eucgr.K02344,
Eucgr.K02349, Eucgr.K02382, Eucgr.K02392, Eucgr.K02397, Eucgr.K02408, Eucgr.K02462, Eucgr.K02485, Eucgr.K02678, Eucgr.K02688, Eucgr.K02799, Eucgr.K02833, Eucgr.K02843, Eucgr.K02927, Eucgr.K02929, Eucgr.K02967, Eucgr.K02982, Eucgr.K02986, Eucgr.K02999, Eucgr.K03049, Eucgr.K03076, Eucgr.K03142, Eucgr.K03294, Eucgr.K03299, Eucgr.K03396, Eucgr.K03411,
Eucgr.K03529, Eucgr.K03570, Eucgr.K03582, Eucgr.K03598, Eucgr.L00053, Eucgr.L00080, Eucgr.L00262, Eucgr.L00594, Eucgr.L00636, Eucgr.L00665, Eucgr.L00712, Eucgr.L00719, Eucgr.L00747, Eucgr.L00776, Eucgr.L01052, Eucgr.L01060, Eucgr.L01089, Eucgr.L01295, Eucgr.L01362, Eucgr.L01544, Eucgr.L01628, Eucgr.L01879, Eucgr.L01909, Eucgr.L01982, Eucgr.L02012,
Eucgr.L02088, Eucgr.L02096, Eucgr.L02117, Eucgr.L02141, Eucgr.L02150, Eucgr.L02195, Eucgr.L02400, Eucgr.L02548, Eucgr.L02551, Eucgr.L02616, Eucgr.L02710, Eucgr.L02804, Eucgr.L02824, Eucgr.L02859, Eucgr.L02947, Eucgr.L02971, Eucgr.L03201, Eucgr.L03207, Eucgr.L03224, Eucgr.L03367, Eucgr.L03402, Eucgr.L03450, Eucgr.L03478, Eucgr.L03484, Eucgr.L03542,
Eucgr.L03551, Eucgr.L03586, Eucgr.L03645

Regulon: Eucgr.F00187 targets
